3-deoxy-D-manno-octulosonate biosynthesis in Frigidibacter albus

Class: Carbohydrate biosynthesis. Proteins placed by automatic annotation (unreviewed entries).

Sub-pathway: 3-deoxy-D-manno-octulosonate from D-ribulose 5-phosphate
Step 2 of 3: 3-deoxy-8-phosphooctulonate synthase (EC 2.5.1.55). Genes: kdsA (GS660_05855, A0A6L8VG29)
  D-arabinose 5-phosphate + phosphoenolpyruvate + H2O = 3-deoxy-alpha-D-manno-2-octulosonate-8-phosphate + phosphate [RHEA:14053]
